Polypeptide chain elongation in Priestia megaterium QM B1551

Class: Protein biosynthesis. Proteins placed by automatic annotation (unreviewed entries).

Other members. Genes: efp (BMQ_4472, D5DS84)
